Pathway: Fatty acid elongation - Vulpes vulpes (red fox)
KEGG pathway vvp00062
Organism: Vulpes vulpes (red fox) (Eukaryotes > Animals > Mammals > Carnivora)
The steps and any description are KEGG's general ones. This genome's genes are matched to them by orthology.
Class: Metabolism > Lipid metabolism

## Fatty acid elongation in mitochondria (module M00085, complete in this genome)
Step 1: Acyl-CoA + Acetyl-CoA => 3-Oxoacyl-CoA. Acyl-CoA + Acetyl-CoA <=> CoA + 3-Oxoacyl-CoA (R00391, EC 2.3.1.16). Catalysed by acetyl-CoA acyltransferase 2: ACAA2 (112925318); acetyl-CoA acyltransferase: HADHB (112908533).
Step 2: 3-Oxoacyl-CoA <=> (3S)-3-Hydroxyacyl-CoA. (3S)-3-Hydroxyacyl-CoA + NAD+ <=> 3-Oxoacyl-CoA + NADH + H+ (R01778, EC 1.1.1.211, 1.1.1.35). Catalysed by 3-hydroxyacyl-CoA dehydrogenase: HADH (112934205); enoyl-CoA hydratase / long-chain 3-hydroxyacyl-CoA dehydrogenase: HADHA (112908532).
Step 3: (3S)-3-Hydroxyacyl-CoA <=> trans-2,3-Dehydroacyl-CoA. (3S)-3-Hydroxyacyl-CoA <=> trans-2,3-Dehydroacyl-CoA + H2O (R02685, EC 4.2.1.17). Catalysed by enoyl-CoA hydratase: ECHS1 (112928847); enoyl-CoA hydratase / long-chain 3-hydroxyacyl-CoA dehydrogenase: HADHA.
Step 4: trans-2,3-Dehydroacyl-CoA => Acyl-CoA. Acyl-CoA + NADP+ <=> trans-2,3-Dehydroacyl-CoA + NADPH + H+ (R07162, EC 1.3.1.38). Catalysed by mitochondrial enoyl-[acyl-carrier protein] reductase / trans-2-enoyl-CoA reductase: MECR (112931654).
Step 5: From the substrate of step 1: Butanoyl-CoA + Acetyl-CoA => 3-Oxohexanoyl-CoA. Acetyl-CoA + Butanoyl-CoA <=> CoA + 3-Oxohexanoyl-CoA (R01177, EC 2.3.1.16). Catalysed by acetyl-CoA acyltransferase 2: ACAA2; acetyl-CoA acyltransferase: HADHB.
Step 6: 3-Oxohexanoyl-CoA <=> (S)-Hydroxyhexanoyl-CoA. (S)-Hydroxyhexanoyl-CoA + NAD+ <=> 3-Oxohexanoyl-CoA + NADH + H+ (R04748, EC 1.1.1.211, 1.1.1.35). Catalysed by 3-hydroxyacyl-CoA dehydrogenase: HADH; enoyl-CoA hydratase / long-chain 3-hydroxyacyl-CoA dehydrogenase: HADHA.
Step 7: (S)-Hydroxyhexanoyl-CoA <=> trans-Hex-2-enoyl-CoA. (S)-Hydroxyhexanoyl-CoA <=> trans-Hex-2-enoyl-CoA + H2O (R04749, EC 4.2.1.17). Catalysed by enoyl-CoA hydratase: ECHS1; enoyl-CoA hydratase / long-chain 3-hydroxyacyl-CoA dehydrogenase: HADHA.
Step 8: trans-Hex-2-enoyl-CoA => Hexanoyl-CoA. trans-Hex-2-enoyl-CoA + NADPH + H+ <=> Hexanoyl-CoA + NADP+ (R06985, EC 1.3.1.38). Catalysed by mitochondrial enoyl-[acyl-carrier protein] reductase / trans-2-enoyl-CoA reductase: MECR.
Step 9: Hexanoyl-CoA + Acetyl-CoA => 3-Oxooctanoyl-CoA. Hexanoyl-CoA + Acetyl-CoA <=> CoA + 3-Oxooctanoyl-CoA (R04747, EC 2.3.1.16). Catalysed by acetyl-CoA acyltransferase 2: ACAA2; acetyl-CoA acyltransferase: HADHB.
Step 10: 3-Oxooctanoyl-CoA <=> (S)-3-Hydroxyoctanoyl-CoA. (S)-3-Hydroxyoctanoyl-CoA + NAD+ <=> 3-Oxooctanoyl-CoA + NADH + H+ (R04745, EC 1.1.1.211, 1.1.1.35). Catalysed by 3-hydroxyacyl-CoA dehydrogenase: HADH; enoyl-CoA hydratase / long-chain 3-hydroxyacyl-CoA dehydrogenase: HADHA.
Step 11: (S)-3-Hydroxyoctanoyl-CoA <=> trans-Oct-2-enoyl-CoA. (S)-3-Hydroxyoctanoyl-CoA <=> trans-Oct-2-enoyl-CoA + H2O (R04746, EC 4.2.1.17). Catalysed by enoyl-CoA hydratase: ECHS1; enoyl-CoA hydratase / long-chain 3-hydroxyacyl-CoA dehydrogenase: HADHA.
Step 12: trans-Oct-2-enoyl-CoA => Octanoyl-CoA. Octanoyl-CoA + NADP+ <=> trans-Oct-2-enoyl-CoA + NADPH + H+ (R03776, EC 1.3.1.38). Catalysed by mitochondrial enoyl-[acyl-carrier protein] reductase / trans-2-enoyl-CoA reductase: MECR.
Step 13: Octanoyl-CoA + Acetyl-CoA => 3-Oxodecanoyl-CoA. Octanoyl-CoA + Acetyl-CoA <=> CoA + 3-Oxodecanoyl-CoA (R03778, EC 2.3.1.16). Catalysed by acetyl-CoA acyltransferase 2: ACAA2; acetyl-CoA acyltransferase: HADHB.
Step 14: 3-Oxodecanoyl-CoA <=> (S)-Hydroxydecanoyl-CoA. (S)-Hydroxydecanoyl-CoA + NAD+ <=> 3-Oxodecanoyl-CoA + NADH + H+ (R04743, EC 1.1.1.211, 1.1.1.35). Catalysed by 3-hydroxyacyl-CoA dehydrogenase: HADH; enoyl-CoA hydratase / long-chain 3-hydroxyacyl-CoA dehydrogenase: HADHA.
Step 15: (S)-Hydroxydecanoyl-CoA <=> trans-Dec-2-enoyl-CoA. (S)-Hydroxydecanoyl-CoA <=> trans-Dec-2-enoyl-CoA + H2O (R04744, EC 4.2.1.17). Catalysed by enoyl-CoA hydratase: ECHS1; enoyl-CoA hydratase / long-chain 3-hydroxyacyl-CoA dehydrogenase: HADHA.
Step 16: trans-Dec-2-enoyl-CoA => Decanoyl-CoA. Decanoyl-CoA + NADP+ <=> trans-Dec-2-enoyl-CoA + NADPH + H+ (R04753, EC 1.3.1.38). Catalysed by mitochondrial enoyl-[acyl-carrier protein] reductase / trans-2-enoyl-CoA reductase: MECR.
Step 17: Decanoyl-CoA + Acetyl-CoA => 3-Oxododecanoyl-CoA. Decanoyl-CoA + Acetyl-CoA <=> CoA + 3-Oxododecanoyl-CoA (R04742, EC 2.3.1.16). Catalysed by acetyl-CoA acyltransferase 2: ACAA2; acetyl-CoA acyltransferase: HADHB.
Step 18: 3-Oxododecanoyl-CoA <=> (S)-3-Hydroxydodecanoyl-CoA. (S)-3-Hydroxydodecanoyl-CoA + NAD+ <=> 3-Oxododecanoyl-CoA + NADH + H+ (R04741, EC 1.1.1.211, 1.1.1.35). Catalysed by 3-hydroxyacyl-CoA dehydrogenase: HADH; enoyl-CoA hydratase / long-chain 3-hydroxyacyl-CoA dehydrogenase: HADHA.
Step 19: (S)-3-Hydroxydodecanoyl-CoA <=> 2-trans-Dodecenoyl-CoA. (S)-3-Hydroxydodecanoyl-CoA <=> 2-trans-Dodecenoyl-CoA + H2O (R04170, EC 4.2.1.17). Catalysed by enoyl-CoA hydratase: ECHS1; enoyl-CoA hydratase / long-chain 3-hydroxyacyl-CoA dehydrogenase: HADHA.
Step 20: 2-trans-Dodecenoyl-CoA => Lauroyl-CoA. Lauroyl-CoA + NADP+ <=> 2-trans-Dodecenoyl-CoA + NADPH + H+ (R03856, EC 1.3.1.38). Catalysed by mitochondrial enoyl-[acyl-carrier protein] reductase / trans-2-enoyl-CoA reductase: MECR.
Step 21: Lauroyl-CoA + Acetyl-CoA => 3-Oxotetradecanoyl-CoA. Lauroyl-CoA + Acetyl-CoA <=> CoA + 3-Oxotetradecanoyl-CoA (R03858, EC 2.3.1.16). Catalysed by acetyl-CoA acyltransferase 2: ACAA2; acetyl-CoA acyltransferase: HADHB.
Step 22: 3-Oxotetradecanoyl-CoA <=> (S)-3-Hydroxytetradecanoyl-CoA. (S)-3-Hydroxytetradecanoyl-CoA + NAD+ <=> 3-Oxotetradecanoyl-CoA + NADH (R04739, EC 1.1.1.211, 1.1.1.35). Catalysed by 3-hydroxyacyl-CoA dehydrogenase: HADH; enoyl-CoA hydratase / long-chain 3-hydroxyacyl-CoA dehydrogenase: HADHA.
Step 23: (S)-3-Hydroxytetradecanoyl-CoA <=> trans-Tetradec-2-enoyl-CoA. (S)-3-Hydroxytetradecanoyl-CoA <=> trans-Tetradec-2-enoyl-CoA + H2O (R04740, EC 4.2.1.17). Catalysed by enoyl-CoA hydratase: ECHS1; enoyl-CoA hydratase / long-chain 3-hydroxyacyl-CoA dehydrogenase: HADHA.
Step 24: trans-Tetradec-2-enoyl-CoA => Tetradecanoyl-CoA. Tetradecanoyl-CoA + NADP+ <=> trans-Tetradec-2-enoyl-CoA + NADPH + H+ (R03989, EC 1.3.1.38). Catalysed by mitochondrial enoyl-[acyl-carrier protein] reductase / trans-2-enoyl-CoA reductase: MECR.
Step 25: Tetradecanoyl-CoA + Acetyl-CoA => 3-Oxopalmitoyl-CoA. Tetradecanoyl-CoA + Acetyl-CoA <=> CoA + 3-Oxopalmitoyl-CoA (R03991, EC 2.3.1.16). Catalysed by acetyl-CoA acyltransferase 2: ACAA2; acetyl-CoA acyltransferase: HADHB.
Step 26: 3-Oxopalmitoyl-CoA <=> (S)-3-Hydroxyhexadecanoyl-CoA. (S)-3-Hydroxyhexadecanoyl-CoA + NAD+ <=> 3-Oxopalmitoyl-CoA + NADH + H+ (R04737, EC 1.1.1.211, 1.1.1.35). Catalysed by 3-hydroxyacyl-CoA dehydrogenase: HADH; enoyl-CoA hydratase / long-chain 3-hydroxyacyl-CoA dehydrogenase: HADHA.
Step 27: (S)-3-Hydroxyhexadecanoyl-CoA <=> trans-Hexadec-2-enoyl-CoA. (S)-3-Hydroxyhexadecanoyl-CoA <=> trans-Hexadec-2-enoyl-CoA + H2O (R04738, EC 4.2.1.17). Catalysed by enoyl-CoA hydratase: ECHS1; enoyl-CoA hydratase / long-chain 3-hydroxyacyl-CoA dehydrogenase: HADHA.
Step 28: trans-Hexadec-2-enoyl-CoA => Palmitoyl-CoA. Palmitoyl-CoA + NADP+ <=> trans-Hexadec-2-enoyl-CoA + NADPH + H+ (R01278, EC 1.3.1.38). Catalysed by mitochondrial enoyl-[acyl-carrier protein] reductase / trans-2-enoyl-CoA reductase: MECR.

## Further reactions
- Palmitoyl-CoA => Hexadecanoic acid. Palmitoyl-CoA + H2O <=> CoA + Hexadecanoic acid (R01274, EC 3.1.2.2, 3.1.2.22). Catalysed by acyl-coenzyme A thioesterase 1/2/4: ACOT4 (112927252); palmitoyl-protein thioesterase: PPT1 (112908239), PPT2 (112913636); acyl-coenzyme A thioesterase 7: ACOT7 (112924697).
- Malonyl-CoA + Very-long-chain acyl-CoA => Very-long-chain 3-oxoacyl-CoA. Very-long-chain acyl-CoA + Malonyl-CoA <=> Very-long-chain 3-oxoacyl-CoA + CO2 + CoA (R10825, EC 2.3.1.199). Catalysed by elongation of very long chain fatty acids protein 6: ELOVL6 (112934201); elongation of very long chain fatty acids protein 2: ELOVL2 (112920434); elongation of very long chain fatty acids protein 5: ELOVL5 (112914072); elongation of very long chain fatty acids protein 1: ELOVL1 (112914830); elongation of very long chain fatty acids protein 3: ELOVL3 (112917776); elongation of very long chain fatty acids protein 4: ELOVL4 (112926381); elongation of very long chain fatty acids protein 7: ELOVL7 (112935342).
- Very-long-chain 3-oxoacyl-CoA => Very-long-chain (3R)-3-hydroxyacyl-CoA. Very-long-chain (3R)-3-hydroxyacyl-CoA + NADP+ <=> Very-long-chain 3-oxoacyl-CoA + NADPH + H+ (R10826, EC 1.1.1.330). Catalysed by 17beta-estradiol 17-dehydrogenase / very-long-chain 3-oxoacyl-CoA reductase: HSD17B12 (112914444).
- Very-long-chain (3R)-3-hydroxyacyl-CoA => Very-long-chain trans-2,3-dehydroacyl-CoA. Very-long-chain (3R)-3-hydroxyacyl-CoA <=> Very-long-chain trans-2,3-dehydroacyl-CoA + H2O (R10827, EC 4.2.1.134). Catalysed by very-long-chain (3R)-3-hydroxyacyl-CoA dehydratase: HACD2 (112913505), HACD4 (112922016), HACD3 (112927718), HACD1 (112932948).
- Very-long-chain trans-2,3-dehydroacyl-CoA => Long-chain acyl-CoA. Very-long-chain acyl-CoA + NADP+ <=> Very-long-chain trans-2,3-dehydroacyl-CoA + NADPH + H+ (R10828, EC 1.3.1.93). Catalysed by very-long-chain enoyl-CoA reductase: TECR (112908161).
- Long-chain acyl-CoA => Long-chain fatty acid. Long-chain acyl-CoA + H2O <=> Long-chain fatty acid + CoA (R09450, EC 3.1.2.2). Catalysed by acyl-coenzyme A thioesterase 1/2/4: ACOT4; acyl-coenzyme A thioesterase THEM4: THEM4 (112907787); acyl-coenzyme A thioesterase 7: ACOT7; acyl-coenzyme A thioesterase THEM5: THEM5 (112907785); acyl-coenzyme A thioesterase MBLAC2: MBLAC2 (112915502).

## Modules complete in this genome
- Fatty acid elongation in endoplasmic reticulum (M00415)
- Fatty acid elongation in mitochondria (M00085)
